Gut microbiome atlas model msp_0441: Pyruvate metabolism
Organism: unclassified Roseburia (metagenomic species pangenome msp_0441)
8 reactions.
The model file names no subsystems; reactions are grouped by the subsystem or pathway that their identifiers have in BiGG, VMH, KEGG or MetaCyc, so a group may be only a fragment of its pathway.

1. ATP:pyruvate,orthophosphate phosphotransferase, EC 2.7.9.1
   PPi + AMP + Phosphoenolpyruvate -> ATP + Phosphate + Pyruvate + H+  (cytosol)

2. Acetyl-CoA:formate C-acetyltransferase, EC 2.3.1.54
   CoA + Pyruvate -> Acetyl-CoA + Formate  (cytosol)

3. (S)-Malate:NADP+ oxidoreductase(oxaloacetate-decarboxylating), EC 1.1.1.38, 1.1.1.39, 1.1.1.40, 4.1.1.3
   NAD + L-Malate <-> NADH + CO2 + Pyruvate  (cytosol)

4. (S)-Malate:NADP+ oxidoreductase(oxaloacetate-decarboxylating), EC 1.1.1.38, 1.1.1.39, 1.1.1.40, 4.1.1.3
   NADP + L-Malate <-> NADPH + CO2 + Pyruvate  (cytosol)

5. Oxaloacetate carboxy-lyase, EC 4.1.1.3
   Oxaloacetate + H+ -> CO2 + Pyruvate  (cytosol)

6. Acetyl phosphate phosphohydrolase, EC 3.6.1.7
   H2O + Acetylphosphate -> Phosphate + Acetate + 2 H+  (cytosol)

7. S-(2-Hydroxyacyl)glutathione hydrolase, EC 3.1.2.6
   H2O + (R)-S-Lactoylglutathione -> GSH + H+ + D-Lactate  (cytosol)

8. NTP:pyruvate O2-phosphotransferase, EC 2.7.1.40
   Phosphoenolpyruvate + NDP -> Pyruvate + NTP  (cytosol)